AGORA2 Enterococcus hirae ATCC 9790: Butanoate metabolism
Organism: Enterococcus hirae ATCC 9790
3 reactions and 2 genes.

- (S)-2-Acetolactate + proton → (R)-Acetoin + Carbon dioxide in the cytosol. acetolactate decarboxylase (EC 4.1.1.5), encoded by g.27747.CDS.1840.
- (R)-Acetoin + Coenzyme A + Nicotinamide adenine dinucleotide ⇌ Acetaldehyde + Acetyl-CoA + proton + Nicotinamide adenine dinucleotide - reduced in the cytosol. acetoin dehydrogenase complex (EC 2.3.1.190), no gene assigned.
- Water + Nicotinamide adenine dinucleotide phosphate + Succinic semialdehyde ⇌ 2 proton + Nicotinamide adenine dinucleotide phosphate - reduced + Succinate in the cytosol. succinate-semialdehyde dehydrogenase (NADP), reversible (EC 1.2.1.16), encoded by g.27747.CDS.1313.